LPS core biosynthesis in Lysobacter silvisoli

Class: Bacterial outer membrane biogenesis. Proteins placed by automatic annotation (unreviewed entries).

Member: lipid IVA 3-deoxy-D-manno-octulosonic acid transferase (EC 2.4.99.12). Genes: DX914_18140 (A0A371JX46)
  lipid IVA (E. coli) + CMP-3-deoxy-beta-D-manno-octulosonate = alpha-Kdo-(2->6)-lipid IVA (E. coli) + CMP + H(+) [RHEA:28066]
Member: 3-deoxy-D-manno-octulosonic acid kinase (EC 2.7.1.166). Genes: kdkA (DX914_01805, A0A371K253)
  an alpha-Kdo-(2->6)-lipid IVA + ATP = a 4-O-phospho-alpha-Kdo-(2->6)-lipid IVA + ADP + H(+) [RHEA:74271]
